UMP biosynthesis via de novo pathway in Secundilactobacillus folii

Class: Pyrimidine metabolism. Proteins placed by automatic annotation (unreviewed entries).

Sub-pathway: (S)-dihydroorotate from bicarbonate
Step 1 of 3: carbamoyl-phosphate synthase (glutamine-hydrolyzing) (EC 6.3.5.5); glutaminase (EC 3.5.1.2). Genes: carA (GM612_00630, A0A7X2XT24), carA (GM612_10975, A0A7X2XWZ1)
  hydrogencarbonate + L-glutamine + 2 ATP + H2O = carbamoyl phosphate + L-glutamate + 2 ADP + phosphate + 2 H(+) [RHEA:18633]
  L-glutamine + H2O = L-glutamate + NH4(+) [RHEA:15889]
Step 2 of 3: aspartate carbamoyltransferase (EC 2.1.3.2). Genes: pyrB (GM612_05190, A0A7X2XUV7)
  carbamoyl phosphate + L-aspartate = N-carbamoyl-L-aspartate + phosphate + H(+) [RHEA:20013]
Step 3 of 3: dihydroorotase (EC 3.5.2.3). Genes: pyrC (GM612_05195, A0A7X3C2P4)
  (S)-dihydroorotate + H2O = N-carbamoyl-L-aspartate + H(+) [RHEA:24296]

Sub-pathway: UMP from orotate
Step 1 of 2: orotate phosphoribosyltransferase (EC 2.4.2.10). Genes: pyrE (GM612_05340, A0A7X2XVY9)
  orotidine 5'-phosphate + diphosphate = orotate + 5-phospho-alpha-D-ribose 1-diphosphate [RHEA:10380]
Step 2 of 2: orotidine-5'-phosphate decarboxylase (EC 4.1.1.23). Genes: pyrF (GM612_05335, A0A7X2XUX9)
  orotidine 5'-phosphate + H(+) = UMP + CO2 [RHEA:11596]

Not placed at a step:
Member: dihydroorotate oxidase (fumarate) (EC 1.3.98.1). Genes: pyrD (GM612_04185, A0A7X3C1L6)
  (S)-dihydroorotate + fumarate = orotate + succinate [RHEA:30059]
  (S)-dihydroorotate + A = orotate + AH2 [RHEA:18073]
